Pathway: Pyrimidine metabolism - Flavobacterium oryzicola
KEGG pathway foy00240
Organism: Flavobacterium oryzicola (Prokaryotes > Bacteria > Bacteroidota > Flavobacterium)
Genes are placed on KEGG's reference pathway by orthology. The organism may not use every step.
Only part of this genome's gene assignments is listed here.
Class: Metabolism > Nucleotide metabolism

Reactions
* L-Glutamine => Carbamoyl phosphate. 2 ATP + L-Glutamine + HCO3- + H2O <=> 2 ADP + Orthophosphate + L-Glutamate + Carbamoyl phosphate (R00575, EC 6.3.5.5). Catalysed by carbamoyl-phosphate synthase large subunit: carB (PQ463_13705); carbamoyl-phosphate synthase small subunit: carA (PQ463_14985).
* Carbamoyl phosphate => N-Carbamoyl-L-aspartate. Carbamoyl phosphate + L-Aspartate <=> Orthophosphate + N-Carbamoyl-L-aspartate (R01397, EC 2.1.3.2). Catalysed by aspartate carbamoyltransferase catalytic subunit: PQ463_10425.
* Orotate + 5-Phospho-alpha-D-ribose 1-diphosphate <=> Orotidine 5'-phosphate. Orotidine 5'-phosphate + Diphosphate <=> Orotate + 5-Phospho-alpha-D-ribose 1-diphosphate (R01870, EC 2.4.2.10). Catalysed by orotate phosphoribosyltransferase: pyrE (PQ463_02790).
* Orotidine 5'-phosphate => UMP. Orotidine 5'-phosphate <=> UMP + CO2 (R00965, EC 4.1.1.23). Catalysed by orotidine-5'-phosphate decarboxylase: pyrF (PQ463_01135).
* dUTP => dUMP. dUTP + H2O <=> dUMP + Diphosphate (R02100, EC 3.6.1.23). Catalysed by dUTP diphosphatase: dut (PQ463_18185).
* UMP <=> UDP. ATP + UMP <=> ADP + UDP (R00158, EC 2.7.4.22). Catalysed by uridylate kinase: pyrH (PQ463_16030).
* Uridine => UMP. ATP + Uridine <=> ADP + UMP (R00964, EC 2.7.1.48). Catalysed by uridine kinase: udk (PQ463_13205).
* Uridine => UMP. UTP + Uridine <=> UDP + UMP (R00967). Catalysed by uridine kinase: udk.
* Uridine => UMP. GTP + Uridine <=> GDP + UMP (R00968, EC 2.7.1.48). Catalysed by uridine kinase: udk.
* Uridine => UMP. ITP + Uridine <=> IDP + UMP (R00970). Catalysed by uridine kinase: udk.
* Uridine => UMP. dGTP + Uridine <=> dGDP + UMP (R01880). Catalysed by uridine kinase: udk.
* Uridine => UMP. dTTP + Uridine <=> dTDP + UMP (R02097). Catalysed by uridine kinase: udk.
* Uridine => UMP. dCTP + Uridine <=> dCDP + UMP (R02327). Catalysed by uridine kinase: udk.
* Uridine => UMP. dUTP + Uridine <=> dUDP + UMP (R02332). Catalysed by uridine kinase: udk.
* Cytidine => CMP. ATP + Cytidine <=> ADP + CMP (R00513, EC 2.7.1.48). Catalysed by uridine kinase: udk.
* Cytidine => CMP. UTP + Cytidine <=> UDP + CMP (R00516). Catalysed by uridine kinase: udk.
* Deoxycytidine => dCMP. ATP + Deoxycytidine <=> ADP + dCMP (R01666, EC 2.7.1.74). Catalysed by deoxyadenosine/deoxycytidine kinase: PQ463_20330.
* Cytidine => CMP. GTP + Cytidine <=> GDP + CMP (R00517, EC 2.7.1.48). Catalysed by uridine kinase: udk.
* Cytidine => CMP. dATP + Cytidine <=> dADP + CMP (R01548). Catalysed by uridine kinase: udk.
* Cytidine => CMP. dGTP + Cytidine <=> dGDP + CMP (R02091). Catalysed by uridine kinase: udk.
* Cytidine => CMP. dCTP + Cytidine <=> dCDP + CMP (R02371). Catalysed by uridine kinase: udk.
* Cytidine => CMP. dUTP + Cytidine <=> dUDP + CMP (R02372). Catalysed by uridine kinase: udk.
